# RNA biosynthesis > transcriptional regulation > bZIP  transcription factor superfamily

Organism: Anthoceros agrestis
Source: MapMan bin assignment (PLAZA 5.0)

RNA biosynthesis > transcriptional regulation > bZIP  transcription factor superfamily > transcription factor (bZIP) (8):
- AagrBONN_evm.TU.Sc2ySwM_117.2312
- AagrBONN_evm.TU.Sc2ySwM_117.2941
- AagrBONN_evm.TU.Sc2ySwM_228.1662
- AagrBONN_evm.TU.Sc2ySwM_228.848
- AagrBONN_evm.TU.Sc2ySwM_340.304
- AagrBONN_evm.TU.Sc2ySwM_344.2750
- AagrBONN_evm.TU.Sc2ySwM_344.3217
- AagrBONN_evm.TU.Sc2ySwM_344.4987

RNA biosynthesis > transcriptional regulation > bZIP  transcription factor superfamily > transcription factor (DOG) (2):
- AagrBONN_evm.TU.Sc2ySwM_228.4086
- AagrBONN_evm.TU.Sc2ySwM_228.3653

RNA biosynthesis > transcriptional regulation > bZIP  transcription factor superfamily > transcription factor (HY5) (1):
AagrBONN_evm.TU.Sc2ySwM_228.387

RNA biosynthesis > transcriptional regulation > bZIP  transcription factor superfamily > TGA transcription factor activity (2):
AagrBONN_evm.TU.Sc2ySwM_344.1895, AagrBONN_evm.TU.Sc2ySwM_344.1286

Identifier: 15.5.4
Parent bin: RNA biosynthesis > transcriptional regulation
Child terms with annotated genes: RNA biosynthesis > transcriptional regulation > bZIP  transcription factor superfamily > transcription factor (bZIP) (8); RNA biosynthesis > transcriptional regulation > bZIP  transcription factor superfamily > transcription factor (DOG) (2); RNA biosynthesis > transcriptional regulation > bZIP  transcription factor superfamily > transcription factor (HY5) (1); RNA biosynthesis > transcriptional regulation > bZIP  transcription factor superfamily > TGA transcription factor activity (2)
